EXC-STARCH-N27 in Corynebacterium pseudopelargi
Subsystem of Corynebacterium-Pseudopelargi (paromita98/RECONSTRUCTION-OF-GENOME-SCALE-METABOLIC-MODEL), a genome-scale metabolic model of Corynebacterium pseudopelargi. It holds 9 reactions and 5 genes.

- H2O + ATP -> Phosphate + H+ + ADP in the cytosol. ATP phosphohydrolase (protein-secreting) (EC 7.1.2.2, 3.6.3.14), encoded by (NZ_CP033898_1_1429421_1428003 and NZ_CP033898_1_1432111_1430486) or NZ_CP033898_1_1505048_1508482 or NZ_CP033898_1_430464_431228. KEGG R00086; MetaNetX MNXR96131.
- H2O [cytosol] + ATP [cytosol] + Maltose [extracellular space] -> Phosphate [cytosol] + H+ [cytosol] + Maltose [cytosol] + ADP [cytosol]. Maltose-ABC transport (EC 3.6.3.18, 3.6.3.19, 3.A.1.1.-), encoded by NZ_CP033898_1_1961603_1962733. MetaNetX MNXR101362.
- H2O [cytosol] + ATP [cytosol] + Amylotriose [extracellular space] -> Phosphate [cytosol] + H+ [cytosol] + ADP [cytosol] + Amylotriose [cytosol]. ATP phosphohydrolase (disaccharide-importing) (EC 7.5.2.1, 3.6.3.19), encoded by NZ_CP033898_1_1961603_1962733. MetaNetX MNXR101358.
- starch (n=27, 3xalpha1-6, 23xalpha1-4)-e0 + 26 H2O -> 27 D-Glucose in the extracellular space. gamma-amylase (exo, acting on n=27 starch) (EC 3.2.1.3), no gene assigned.
- 12 H2O + Maltotridecaose-e0 -> 13 D-Glucose in the extracellular space. gamma-amylase (exo, acting on maltotridecaose) (EC 3.2.1.3), no gene assigned.
- 10 H2O + Maltoundecaose-e0 -> 11 D-Glucose in the extracellular space. gamma-amylase (exo, acting on Maltoundecaose) (EC 3.2.1.3), no gene assigned.
- 7 H2O + Maltooctaose-e0 -> 8 D-Glucose in the extracellular space. gamma-amylase (exo, acting on Maltooctaose) (EC 3.2.1.3), no gene assigned.
- 5 H2O + Maltohexaose-e0 -> 6 D-Glucose in the extracellular space. gamma-amylase (exo, acting on Maltohexaose) (EC 3.2.1.3), no gene assigned.
- 18 H2O + starch (n=19, 3xalpha1-6, 15xalpha1-4)-e0 -> 19 D-Glucose in the extracellular space. gamma-amylase (exo, acting on n=19 starch) (EC 3.2.1.3), no gene assigned.

Genes: NZ_CP033898_1_1429421_1428003, NZ_CP033898_1_1432111_1430486, NZ_CP033898_1_1505048_1508482, NZ_CP033898_1_430464_431228, NZ_CP033898_1_1961603_1962733